Triacylglycerol biosynthesis in Sphingopyxis bauzanensis

Class: Glycerolipid metabolism. Proteins placed by automatic annotation (unreviewed entries).

Member: diacylglycerol O-acyltransferase (EC 2.3.1.20). Genes: CDQ92_15740 (A0A246JP09), CDQ92_06415 (A0A246K2E5)
  an acyl-CoA + a 1,2-diacyl-sn-glycerol = a triacyl-sn-glycerol + CoA [RHEA:10868]
